# Protein homeostasis > ubiquitin-proteasome system > 26S proteasome > 19S regulatory particle

Organism: Punica granatum
Source: MapMan bin assignment (PLAZA 5.0)

Protein homeostasis > ubiquitin-proteasome system > 26S proteasome > 19S regulatory particle > ATPase components (9):
PGR031G2028, PGR031G2362, PGR042G3396, PGR044G2074, PGR083G0470, PGR083G1010, PGR102G1791, PGR119G1252, PGR142G2356

Protein homeostasis > ubiquitin-proteasome system > 26S proteasome > 19S regulatory particle > non-ATPase components (15):
- PGR142G0598
- PGR083G1662
- PGR042G0055
- PGR083G1499
- PGR142G3676
- PGR119G0924
- PGR083G1040
- PGR042G1922
- PGR102G0488
- PGR042G1257
- PGR142G0833
- PGR102G2817
- PGR142G1198
- PGR031G3123
- PGR031G1048

Identifier: 19.2.5.2
Parent bin: Protein homeostasis > ubiquitin-proteasome system > 26S proteasome
Child terms with annotated genes: Protein homeostasis > ubiquitin-proteasome system > 26S proteasome > 19S regulatory particle > ATPase components (9); Protein homeostasis > ubiquitin-proteasome system > 26S proteasome > 19S regulatory particle > non-ATPase components (15)
